Path2Models BMID000000141856: Aminobenzoate degradation
Organism: Brachypodium distachyon
1 reaction and 3 genes.
The model assigns no subsystems; reactions are grouped by the KEGG pathway of their KEGG reaction, so a group may be only a fragment of its pathway. Arrows are two-way because the pipeline did not curate directions.

- H2O + crotonoyl-CoA(4-) ⇌ (S)-3-hydroxybutanoyl-CoA(4-) in the intracellular. (S)-3-Hydroxybutanoyl-CoA hydro-lyase (EC 4.2.1.-, 4.2.1.116, 4.2.1.17, 4.2.1.55), encoded by LOC100826280 or LOC100827794 or LOC100842445. KEGG R03026.